Organism: Colletotrichum asianum. Proteins placed by automatic annotation (unreviewed entries).

Sub-pathway: D-glucuronate from myo-inositol
Step 1 of 1: inositol oxygenase (EC 1.13.99.1). Genes: GQ607_004966 (A0A8H3ZUC8)
  myo-inositol + O2 = D-glucuronate + H2O + H(+) [RHEA:23696]

Pathway: myo-inositol degradation into D-glucuronate (polyol metabolism) in Colletotrichum asianum.
